# Protein homeostasis > ubiquitin-proteasome system > membrane-associated protein degradation > ER-associated protein degradation (ERAD) > HRD1 E3 ubiquitin ligase complex > associated plant-specific component EBS7

Organism: Beta vulgaris subsp. vulgaris
Source: MapMan bin assignment (MapMan store resource 534)

Genes assigned to this bin (1):
- bv8_198020_edty

Identifier: 19.2.4.2.1.5
Parent bin: Protein homeostasis > ubiquitin-proteasome system > membrane-associated protein degradation > ER-associated protein degradation (ERAD) > HRD1 E3 ubiquitin ligase complex
